Hyaluronan biosynthesis in Glareola pratincola

Class: Glycan biosynthesis. Proteins placed by automatic annotation (unreviewed entries).

Member: hyaluronan synthase (EC 2.4.1.212). Genes: Has2 (GLAPRA_R10198, A0A7L4LPT1)
  [hyaluronan](n) + UDP-N-acetyl-alpha-D-glucosamine = N-acetyl-beta-D-glucosaminyl-(1->4)-[hyaluronan](n) + UDP + H(+) [RHEA:20465]
  N-acetyl-beta-D-glucosaminyl-(1->4)-[hyaluronan](n) + UDP-alpha-D-glucuronate = [hyaluronan](n+1) + UDP + H(+) [RHEA:12528]
